# Fatty acid degradation - Pseudomonas juntendi
KEGG pathway pju00071
Organism: Pseudomonas juntendi (Prokaryotes > Bacteria > other Gammaproteobacteria > Pseudomonas)
Derived from the reference map by orthology, which does not show that the pathway is active here.
Class: Metabolism > Lipid metabolism

beta-Oxidation (module M00087, complete in this genome):
Step 1: Palmitoyl-CoA => trans-Hexadec-2-enoyl-CoA. Palmitoyl-CoA + FAD <=> trans-Hexadec-2-enoyl-CoA + FADH2 (R01279, EC 1.3.8.7, 1.3.99.-). Catalysed by acyl-CoA dehydrogenase: L1P09_13010, L1P09_14865; acyl-CoA dehydrogenase: L1P09_18560.
Step 2: trans-Hexadec-2-enoyl-CoA <=> (S)-3-Hydroxyhexadecanoyl-CoA. (S)-3-Hydroxyhexadecanoyl-CoA <=> trans-Hexadec-2-enoyl-CoA + H2O (R04738, EC 4.2.1.17). Catalysed by enoyl-CoA hydratase: L1P09_09390; 3-hydroxyacyl-CoA dehydrogenase / enoyl-CoA hydratase / 3-hydroxybutyryl-CoA epimerase / enoyl-CoA isomerase: fadB (L1P09_07880).
Step 3: (S)-3-Hydroxyhexadecanoyl-CoA <=> 3-Oxopalmitoyl-CoA. (S)-3-Hydroxyhexadecanoyl-CoA + NAD+ <=> 3-Oxopalmitoyl-CoA + NADH + H+ (R04737, EC 1.1.1.35). Catalysed by 3-hydroxyacyl-CoA dehydrogenase / enoyl-CoA hydratase / 3-hydroxybutyryl-CoA epimerase / enoyl-CoA isomerase: fadB.
Step 4: 3-Oxopalmitoyl-CoA <=> Tetradecanoyl-CoA + Acetyl-CoA. Tetradecanoyl-CoA + Acetyl-CoA <=> CoA + 3-Oxopalmitoyl-CoA (R03991, EC 2.3.1.16). Catalysed by acetyl-CoA acyltransferase: fadA (L1P09_07885).
Step 5: Tetradecanoyl-CoA => trans-Tetradec-2-enoyl-CoA. Tetradecanoyl-CoA + FAD <=> trans-Tetradec-2-enoyl-CoA + FADH2 (R03990, EC 1.3.8.7, 1.3.99.-). Catalysed by acyl-CoA dehydrogenase: L1P09_13010, L1P09_14865; acyl-CoA dehydrogenase: L1P09_18560.
Step 6: trans-Tetradec-2-enoyl-CoA <=> (S)-3-Hydroxytetradecanoyl-CoA. (S)-3-Hydroxytetradecanoyl-CoA <=> trans-Tetradec-2-enoyl-CoA + H2O (R04740, EC 4.2.1.17). Catalysed by enoyl-CoA hydratase: L1P09_09390; 3-hydroxyacyl-CoA dehydrogenase / enoyl-CoA hydratase / 3-hydroxybutyryl-CoA epimerase / enoyl-CoA isomerase: fadB.
Step 7: (S)-3-Hydroxytetradecanoyl-CoA <=> 3-Oxotetradecanoyl-CoA. (S)-3-Hydroxytetradecanoyl-CoA + NAD+ <=> 3-Oxotetradecanoyl-CoA + NADH (R04739, EC 1.1.1.35). Catalysed by 3-hydroxyacyl-CoA dehydrogenase / enoyl-CoA hydratase / 3-hydroxybutyryl-CoA epimerase / enoyl-CoA isomerase: fadB.
Step 8: 3-Oxotetradecanoyl-CoA <=> Lauroyl-CoA + Acetyl-CoA. Lauroyl-CoA + Acetyl-CoA <=> CoA + 3-Oxotetradecanoyl-CoA (R03858, EC 2.3.1.16). Catalysed by acetyl-CoA acyltransferase: fadA.
Step 9: Lauroyl-CoA => 2-trans-Dodecenoyl-CoA. Lauroyl-CoA + FAD <=> 2-trans-Dodecenoyl-CoA + FADH2 (R03857, EC 1.3.8.7, 1.3.99.-). Catalysed by acyl-CoA dehydrogenase: L1P09_13010, L1P09_14865; acyl-CoA dehydrogenase: L1P09_18560.
Step 10: 2-trans-Dodecenoyl-CoA <=> (S)-3-Hydroxydodecanoyl-CoA. (S)-3-Hydroxydodecanoyl-CoA <=> 2-trans-Dodecenoyl-CoA + H2O (R04170, EC 4.2.1.17). Catalysed by enoyl-CoA hydratase: L1P09_09390; 3-hydroxyacyl-CoA dehydrogenase / enoyl-CoA hydratase / 3-hydroxybutyryl-CoA epimerase / enoyl-CoA isomerase: fadB.
Step 11: (S)-3-Hydroxydodecanoyl-CoA <=> 3-Oxododecanoyl-CoA. (S)-3-Hydroxydodecanoyl-CoA + NAD+ <=> 3-Oxododecanoyl-CoA + NADH + H+ (R04741, EC 1.1.1.35). Catalysed by 3-hydroxyacyl-CoA dehydrogenase / enoyl-CoA hydratase / 3-hydroxybutyryl-CoA epimerase / enoyl-CoA isomerase: fadB.
Step 12: 3-Oxododecanoyl-CoA <=> Decanoyl-CoA + Acetyl-CoA. Decanoyl-CoA + Acetyl-CoA <=> CoA + 3-Oxododecanoyl-CoA (R04742, EC 2.3.1.16). Catalysed by acetyl-CoA acyltransferase: fadA.
Step 13: Decanoyl-CoA => trans-Dec-2-enoyl-CoA. Decanoyl-CoA + FAD <=> trans-Dec-2-enoyl-CoA + FADH2 (R04754, EC 1.3.8.7, 1.3.99.-). Catalysed by acyl-CoA dehydrogenase: L1P09_13010, L1P09_14865; acyl-CoA dehydrogenase: L1P09_18560.
Step 14: trans-Dec-2-enoyl-CoA <=> (S)-Hydroxydecanoyl-CoA. (S)-Hydroxydecanoyl-CoA <=> trans-Dec-2-enoyl-CoA + H2O (R04744, EC 4.2.1.17). Catalysed by enoyl-CoA hydratase: L1P09_09390; 3-hydroxyacyl-CoA dehydrogenase / enoyl-CoA hydratase / 3-hydroxybutyryl-CoA epimerase / enoyl-CoA isomerase: fadB.
Step 15: (S)-Hydroxydecanoyl-CoA <=> 3-Oxodecanoyl-CoA. Reaction R04743. No gene is listed for this step.
Step 16: 3-Oxodecanoyl-CoA <=> Octanoyl-CoA + Acetyl-CoA. Octanoyl-CoA + Acetyl-CoA <=> CoA + 3-Oxodecanoyl-CoA (R03778, EC 2.3.1.16). Catalysed by acetyl-CoA acyltransferase: fadA.
Step 17: Octanoyl-CoA => trans-Oct-2-enoyl-CoA. Octanoyl-CoA + FAD <=> trans-Oct-2-enoyl-CoA + FADH2 (R03777, EC 1.3.8.7, 1.3.99.-). Catalysed by acyl-CoA dehydrogenase: L1P09_13010, L1P09_14865; acyl-CoA dehydrogenase: L1P09_18560.
Step 18: trans-Oct-2-enoyl-CoA <=> (S)-3-Hydroxyoctanoyl-CoA. (S)-3-Hydroxyoctanoyl-CoA <=> trans-Oct-2-enoyl-CoA + H2O (R04746, EC 4.2.1.17). Catalysed by enoyl-CoA hydratase: L1P09_09390; 3-hydroxyacyl-CoA dehydrogenase / enoyl-CoA hydratase / 3-hydroxybutyryl-CoA epimerase / enoyl-CoA isomerase: fadB.
Step 19: (S)-3-Hydroxyoctanoyl-CoA <=> 3-Oxooctanoyl-CoA. (S)-3-Hydroxyoctanoyl-CoA + NAD+ <=> 3-Oxooctanoyl-CoA + NADH + H+ (R04745, EC 1.1.1.35). Catalysed by 3-hydroxyacyl-CoA dehydrogenase / enoyl-CoA hydratase / 3-hydroxybutyryl-CoA epimerase / enoyl-CoA isomerase: fadB.
Step 20: 3-Oxooctanoyl-CoA <=> Hexanoyl-CoA + Acetyl-CoA. Hexanoyl-CoA + Acetyl-CoA <=> CoA + 3-Oxooctanoyl-CoA (R04747, EC 2.3.1.16). Catalysed by acetyl-CoA acyltransferase: fadA.
Step 21: Hexanoyl-CoA => trans-Hex-2-enoyl-CoA. Hexanoyl-CoA + FAD <=> trans-Hex-2-enoyl-CoA + FADH2 (R04751, EC 1.3.8.1, 1.3.8.7, 1.3.99.-). Catalysed by butyryl-CoA dehydrogenase: L1P09_09385; acyl-CoA dehydrogenase: L1P09_13010, L1P09_14865; acyl-CoA dehydrogenase: L1P09_18560.
Step 22: trans-Hex-2-enoyl-CoA <=> (S)-Hydroxyhexanoyl-CoA. (S)-Hydroxyhexanoyl-CoA <=> trans-Hex-2-enoyl-CoA + H2O (R04749, EC 4.2.1.17). Catalysed by enoyl-CoA hydratase: L1P09_09390; 3-hydroxyacyl-CoA dehydrogenase / enoyl-CoA hydratase / 3-hydroxybutyryl-CoA epimerase / enoyl-CoA isomerase: fadB.
Step 23: (S)-Hydroxyhexanoyl-CoA <=> 3-Oxohexanoyl-CoA. (S)-Hydroxyhexanoyl-CoA + NAD+ <=> 3-Oxohexanoyl-CoA + NADH + H+ (R04748, EC 1.1.1.35). Catalysed by 3-hydroxyacyl-CoA dehydrogenase / enoyl-CoA hydratase / 3-hydroxybutyryl-CoA epimerase / enoyl-CoA isomerase: fadB.
Step 24: 3-Oxohexanoyl-CoA <=> Butanoyl-CoA + Acetyl-CoA. Acetyl-CoA + Butanoyl-CoA <=> CoA + 3-Oxohexanoyl-CoA (R01177, EC 2.3.1.16, 2.3.1.9). Catalysed by acetyl-CoA C-acetyltransferase: L1P09_02805, L1P09_09380, L1P09_10220, L1P09_14625, L1P09_21225; acetyl-CoA acyltransferase: fadA.
Step 25: Butanoyl-CoA => Crotonoyl-CoA. Butanoyl-CoA + FAD <=> FADH2 + Crotonoyl-CoA (R01175, EC 1.3.8.1, 1.3.8.7, 1.3.99.-). Catalysed by butyryl-CoA dehydrogenase: L1P09_09385; acyl-CoA dehydrogenase: L1P09_13010, L1P09_14865; acyl-CoA dehydrogenase: L1P09_18560.
Step 26: Crotonoyl-CoA <=> (S)-3-Hydroxybutanoyl-CoA. (S)-3-Hydroxybutanoyl-CoA <=> Crotonoyl-CoA + H2O (R03026, EC 4.2.1.17). Catalysed by enoyl-CoA hydratase: L1P09_09390; 3-hydroxyacyl-CoA dehydrogenase / enoyl-CoA hydratase / 3-hydroxybutyryl-CoA epimerase / enoyl-CoA isomerase: fadB.
Step 27: (S)-3-Hydroxybutanoyl-CoA <=> Acetoacetyl-CoA. (S)-3-Hydroxybutanoyl-CoA + NAD+ <=> Acetoacetyl-CoA + NADH + H+ (R01975, EC 1.1.1.35). Catalysed by 3-hydroxyacyl-CoA dehydrogenase / enoyl-CoA hydratase / 3-hydroxybutyryl-CoA epimerase / enoyl-CoA isomerase: fadB.
Step 28: Acetoacetyl-CoA <=> Acetyl-CoA. 2 Acetyl-CoA <=> CoA + Acetoacetyl-CoA (R00238, EC 2.3.1.16, 2.3.1.9). Catalysed by acetyl-CoA C-acetyltransferase: L1P09_02805, L1P09_09380, L1P09_10220, L1P09_14625, L1P09_21225; acetyl-CoA acyltransferase: fadA.

Further reactions:
Hexadecanoic acid <=> Palmitoyl-CoA. ATP + Hexadecanoic acid + CoA <=> AMP + Palmitoyl-CoA + Diphosphate (R01280, EC 6.2.1.3). Catalysed by long-chain-fatty-acid---CoA ligase: fadD1 (L1P09_18000), fadD2 (L1P09_18005).
(S)-3-Hydroxybutanoyl-CoA <=> (R)-3-Hydroxybutanoyl-CoA (R03276, EC 5.1.2.3). Catalysed by 3-hydroxyacyl-CoA dehydrogenase / enoyl-CoA hydratase / 3-hydroxybutyryl-CoA epimerase / enoyl-CoA isomerase: fadB.
Glutaryl-CoA => Crotonoyl-CoA. Glutaryl-CoA + FAD <=> FADH2 + Crotonoyl-CoA + CO2 (R02487, EC 1.3.8.6). Catalysed by glutaryl-CoA dehydrogenase: L1P09_00585.
cis,cis-3,6-Dodecadienoyl-CoA <=> trans,cis-Lauro-2,6-dienoyl-CoA (R04756, EC 5.3.3.8). Catalysed by 3-hydroxyacyl-CoA dehydrogenase / enoyl-CoA hydratase / 3-hydroxybutyryl-CoA epimerase / enoyl-CoA isomerase: fadB.
Primary alcohol <=> Aldehyde. Primary alcohol + NAD+ <=> Aldehyde + NADH + H+ (R00623, EC 1.1.1.1). Catalysed by alcohol dehydrogenase: L1P09_12285; S-(hydroxymethyl)glutathione dehydrogenase / alcohol dehydrogenase: L1P09_05360; alcohol dehydrogenase, propanol-preferring: L1P09_12285, adhP (L1P09_15285).
Aldehyde <=> Fatty acid. Aldehyde + NAD+ + H2O <=> Fatty acid + NADH + H+ (R00631, EC 1.2.1.3). Catalysed by aldehyde dehydrogenase (NAD+): L1P09_15230.
Oxidized rubredoxin => Reduced rubredoxin. 2 Reduced rubredoxin + NAD+ + H+ <=> 2 Oxidized rubredoxin + NADH (R02000, EC 1.18.1.1). Catalysed by rubredoxin---NAD+ reductase: L1P09_24800.

Modules complete in this genome:
beta-Oxidation, acyl-CoA synthesis (M00086)
beta-Oxidation (M00087)
